Organism: Vibrio fluvialis PG41
Category: Metabolite Pathway / Metabolic
Propagated by homology from SMP0001017

## Reactions among these elements
1. a CDP-diacylglycerol  + Glycerol 3-phosphate => an L-1-phosphatidylglycerol-phosphate  + Hydrogen Ion + Cytidine monophosphate; enzyme: CDP-diacylglycerol--glycerol-3-phosphate 3-phosphatidyltransferase

## Proteins
Glycerol-3-phosphate dehydrogenase [NAD(P)+]; Uncharacterized protein; 1-acyl-sn-glycerol-3-phosphate acyltransferase; Phosphatidate cytidylyltransferase; Cardiolipin synthase A; Phosphatidylserine decarboxylase proenzyme; Phosphatidylglycerophosphatase A; O-antigen polymerase; CDP-diacylglycerol--glycerol-3-phosphate 3-phosphatidyltransferase; Pyruvate dehydrogenase

## Genes in the diagram
gpsA, L910_1805, L910_4340, L910_2250, clsA, psd, L910_4407, L910_2241, L910_3513, L910_0188

## Compounds and other labels in the diagram
a cardiolipin; a CDP-diacylglycerol; acyl-[acp] ; a holo-[acyl-carrier protein]; an L-1-phosphatidyl-glycerol; an L-1-Phosphatidylethanolamine; an L-1-phosphatidylglycerol-phosphate; an L-1-phosphatidylserine; Carbon dioxide; Coenzyme A; Cytidine monophosphate; Cytidine triphosphate; Dihydroxyacetone phosphate; diphosphate; Ethanolamine; Glycerol; Glycerol 3-phosphate; Hydrogen Ion; L-Serine; long-chain fatty acyl-CoA; Lysophosphatidic acid; NADP; NADPH; Phosphate; Phosphatidic Acid; Pyrophosphate; Water

## Description
Phospholipids are membrane components in E. coli. The major phospholipids of E. coli are phosphatidylethanolamine, phosphatidylglycerol, and cardiolipin. All phospholipids contain sn-glycerol-3-phosphate esterified with fatty acids at the sn-1 and sn-2 positions. The reaction starts from a glycerone phosphate (dihydroxyacetone phosphate) produced in glycolysis. The glycerone phosphate is transformed into an sn-glycerol 3-phosphate (glycerol 3 phosphate) by NADPH-driven glycerol-3-phosphate dehydrogenase. sn-Glycerol 3-phosphate is transformed to a 1-acyl-sn-glycerol 3-phosphate (lysophosphatidic acid). This can be achieved by an sn-glycerol-3-phosphate acyltransferase that interacts either with a long-chain acyl-CoA or with an acyl-[acp]. The 1-acyl-sn-glycerol 3-phosphate is transformed into a 1,2-diacyl-sn-glycerol 3-phosphate (phosphatidic acid) through a 1-acylglycerol-3-phosphate O-acyltransferase. This compound is then converted into a CPD-diacylglycerol through a CTP phosphatidate cytididyltransferase. CPD-diacylglycerol can be transformed either into an L-1-phosphatidylserine or an L-1-phosphatidylglycerol-phosphate through a phosphatidylserine synthase or a phosphatidylglycerophosphate synthase, respectively. The L-1-phosphatidylserine transforms into L-1-phosphatidylethanolamine through a phosphatidylserine decarboxylase. On the other hand, L-1-phosphatidylglycerol-phosphate gets transformed into an L-1-phosphatidyl-glycerol through a phosphatidylglycerophosphatase. These 2 products combine to produce a cardiolipin and an ethanolamine. The L-1 phosphatidyl-glycerol can also interact with cardiolipin synthase resulting in a glycerol and a cardiolipin.

Pathway: Phospholipid Biosynthesis (SMP0457095)